A KEGG organism pathway
Organism: Candidatus Francisella endociliophora (Prokaryotes > Bacteria > other Gammaproteobacteria > Francisella)
Genes are placed on KEGG's reference pathway by orthology. The organism may not use every step.
Only part of this genome's gene assignments is listed here.

Genes
- glyA (LO80_02925): glycine hydroxymethyltransferase [K00600; EC 2.1.2.1]

This pathway is Folate transport and metabolism - Candidatus Francisella endociliophora.
KEGG pathway frf04981
Class: Organismal Systems > Digestive system
